A KEGG organism pathway
Organism: Sneathia vaginalis (Prokaryotes > Bacteria > Fusobacteriota > Sneathia)
Derived from the reference map by orthology, which does not show that the pathway is active here.

Interactions and regulation (reference wiring, genes placed by orthology)
* Key: -> activation, -| inhibition, => induced expression, =| repressed expression, --- binding, -+- dissociation, ..> indirect effect, -/- lost interaction, ... state change.
* beta-Lactam antibiotics -| VC03_03595 [mrcA]; VC03_05815 [mrdA]
* beta-Lactam antibiotics -> VC03_05635 [oppA] group (VC03_05635 [oppA], VC03_05640 [oppA], VC03_04780 [oppA], VC03_05615 [oppB], VC03_05620 [oppC], VC03_05625 [oppD], VC03_05630 [oppF]) (indirect effect)
* VC03_05635 [oppA] group -> VC03_04720 [nagZ] (indirect effect)

Genes
* VC03_04720: glycosyl hydrolase [K01207; EC 3.2.1.52]
* VC03_05635: hypothetical protein [K15580]
* VC03_05640: hypothetical protein [K15580]
* VC03_04780: hypothetical protein [K15580]
* VC03_05615: peptide ABC transporter permease [K15581]
* VC03_05620: diguanylate cyclase [K15582]
* VC03_05625: peptide ABC transporter ATP-binding protein [K15583]
* VC03_05630: peptide ABC transporter ATP-binding protein [K10823]
* VC03_03595: penicillin-binding protein [K05366; EC 2.4.99.28, 3.4.16.4]
* VC03_05815: penicillin-binding protein [K05515; EC 3.4.16.4]

The pathway described above: beta-Lactam resistance - Sneathia vaginalis
KEGG pathway sns01501
Class: Human Diseases > Drug resistance: antimicrobial

The beta-lactam antibiotics are the most widely used group of antibiotics, which exert their effect by interfering with the structural crosslinking of peptidoglycans in bacterial cell walls. Over the past decades, a rapid increase in the number of beta-lactam-resistant clinical isolates is observed. Bacterial resistance to beta-lactam antibiotics can be achieved by any of the following strategies: producing inactivating enzymes called beta-lactamases, altering the beta-lactam targets of penicillin-binding proteins (PBPs), reducing transport of beta-lactams into the periplasmic space via changes in porins, and using the mechanisms for exclusion of beta-lactams by way of efflux pumps. Resistance may result from intrinsic properties of organisms, through gene mutations, and through plasmid- and transposon-specified genes.
